Glycerophospholipid catabolism

Organism: Mus musculus
Source: Reactome R-MMU-6814848; GO: glycerophospholipid catabolic process (GO:0046475)

Inferred computationally, by protein orthology, from the curated human pathway; names of forms and residue numbers follow that pathway's proteins.

Parent pathway: PI Metabolism

Evidence (PubMed): 17928589, 24373430

Steps (the source gives no order):

Reaction 1: PNPLA6 hydrolyzes LysoPtdCho
Inputs: H2O [cytosol] + LysoPtdCho [endoplasmic reticulum membrane]
Outputs: GPCho [cytosol] + LCFA(-) [endoplasmic reticulum membrane]
Enzyme or catalyst: PNPLA6 [endoplasmic reticulum membrane], phosphatidylcholine lysophospholipase A1 activity (EC 3.1.1.5)
Where:
  LysoPtdCho = 1-O-acyl-sn-glycero-3-phosphocholine
  GPCho = choline alfoscerate
  LCFA(-) = long-chain fatty acid anion
Evidence (PubMed): 12514188, 15044461, 17015841

Reaction 2: ENPP6 hydrolyzes lysophosphatidylcholine
Inputs: H2O [extracellular region] + lysophosphatidylcholine [plasma membrane]
Outputs: MAG [extracellular region] + ChoP [extracellular region]
Enzyme or catalyst: ENPP6 [plasma membrane], glycerophosphocholine cholinephosphodiesterase activity (EC 3.1.4.38)
Where:
  MAG = monoacylglycerol
  ChoP = phosphocholine
Evidence (PubMed): 15788404

Reaction 3: GDE1 hydrolyzes GroPIns
Inputs: H2O + GroPIns
Outputs: Ins + G3P
Location: cytosol
Enzyme or catalyst: GDE1 [plasma membrane], glycerophosphoinositol glycerophosphodiesterase activity (EC 3.1.4.44)
Where:
  GroPIns = 1-(sn-glycero-3-O-phosphonato)-1D-myo-inositol
  Ins = myo-inositol
  G3P = sn-glycerol 3-phosphate(2-)
Evidence (PubMed): 10760272, 12576545, 16472945

Participating genes (3): Enpp6, Gde1, Pnpla6